MapMan bin: RNA processing > ribonuclease activities > RNA-dependent RNase P complex > component RPP38/POP3
Species: Dioscorea dumetorum
Database: MapMan bin assignment (PLAZA 5.0)
Identifier: 16.6.3.3
Parent bin: RNA processing > ribonuclease activities > RNA-dependent RNase P complex

Genes assigned to this bin (1):
- DDU526G0074
